Molybdopterin biosynthesis in Chitinophaga arvensicola

Class: Cofactor biosynthesis. Proteins placed by automatic annotation (unreviewed entries).

Member: molybdopterin molybdotransferase (EC 2.10.1.1). Genes: SAMN04488122_1275 (A0A1I0Q798)
  adenylyl-molybdopterin + molybdate = Mo-molybdopterin + AMP + H(+) [RHEA:35047]
Member: GTP 3',8-cyclase (EC 4.1.99.22). Genes: SAMN04488122_1269 (A0A1I0Q6Z3)
  GTP + AH2 + S-adenosyl-L-methionine = (8S)-3',8-cyclo-7,8-dihydroguanosine 5'-triphosphate + 5'-deoxyadenosine + L-methionine + A + H(+) [RHEA:49576]
Member: cyclic pyranopterin monophosphate synthase (EC 4.6.1.17). Genes: SAMN04488122_1274 (A0A1I0Q7M6)
  (8S)-3',8-cyclo-7,8-dihydroguanosine 5'-triphosphate = cyclic pyranopterin phosphate + diphosphate [RHEA:49580]
